L-alanine degradation via transaminase pathway in Rhizoctonia solani 123E

Class: Amino-acid degradation. Proteins placed by automatic annotation (unreviewed entries).

Other members. Genes: V565_165770 (A0A074SAW2)
